Organism: Castanea mollissima
Source: PlantRegMap (part 2 of 2)

Genes with the motif in their promoter, continued:
maker-scaffold00468-augustus-gene-1.4, maker-scaffold00491-augustus-gene-1.11, maker-scaffold00492-augustus-gene-0.36, maker-scaffold00501-augustus-gene-0.38, maker-scaffold00535-augustus-gene-0.30, maker-scaffold00538-snap-gene-0.45, maker-scaffold00592-snap-gene-0.53, maker-scaffold00593-augustus-gene-0.48, maker-scaffold00652-snap-gene-0.43, maker-scaffold00652-snap-gene-0.47, maker-scaffold00665-augustus-gene-0.29, maker-scaffold00684-snap-gene-0.56, maker-scaffold00724-snap-gene-0.50, maker-scaffold00729-snap-gene-0.46, maker-scaffold00747-snap-gene-0.50, maker-scaffold00761-augustus-gene-0.50, maker-scaffold00779-augustus-gene-0.31, maker-scaffold00832-snap-gene-0.69, maker-scaffold00886-snap-gene-0.36, maker-scaffold00893-snap-gene-0.27, maker-scaffold00936-snap-gene-0.42, maker-scaffold00965-augustus-gene-0.44, maker-scaffold00972-augustus-gene-0.34, maker-scaffold00988-augustus-gene-0.38, maker-scaffold01030-augustus-gene-0.33,
maker-scaffold01059-augustus-gene-0.21, maker-scaffold01090-augustus-gene-0.36, maker-scaffold01223-snap-gene-0.30, maker-scaffold01292-augustus-gene-0.28, maker-scaffold01305-augustus-gene-0.20, maker-scaffold01345-snap-gene-0.43, maker-scaffold01355-augustus-gene-0.28, maker-scaffold01403-snap-gene-0.33, maker-scaffold01441-augustus-gene-0.26, maker-scaffold01459-snap-gene-0.19, maker-scaffold01473-augustus-gene-0.30, maker-scaffold01523-augustus-gene-0.18, maker-scaffold01549-snap-gene-0.35, maker-scaffold01579-snap-gene-0.35, maker-scaffold01619-snap-gene-0.31, maker-scaffold01635-augustus-gene-0.34, maker-scaffold01658-snap-gene-0.31, maker-scaffold01680-augustus-gene-0.30, maker-scaffold01754-snap-gene-0.29, maker-scaffold01817-snap-gene-0.41, maker-scaffold01818-snap-gene-0.28, maker-scaffold01847-augustus-gene-0.20, maker-scaffold01848-snap-gene-0.42, maker-scaffold01885-snap-gene-0.40, maker-scaffold01898-snap-gene-0.34,
maker-scaffold01935-snap-gene-0.27, maker-scaffold01948-augustus-gene-0.32, maker-scaffold01987-augustus-gene-0.28, maker-scaffold02011-augustus-gene-0.29, maker-scaffold02038-augustus-gene-0.22, maker-scaffold02067-snap-gene-0.28, maker-scaffold02083-augustus-gene-0.29, maker-scaffold02123-snap-gene-0.30, maker-scaffold02207-snap-gene-0.31, maker-scaffold02235-augustus-gene-0.18, maker-scaffold02243-augustus-gene-0.31, maker-scaffold02255-augustus-gene-0.22, maker-scaffold02275-augustus-gene-0.16, maker-scaffold02285-augustus-gene-0.24, maker-scaffold02329-snap-gene-0.24, maker-scaffold02397-augustus-gene-0.24, maker-scaffold02405-snap-gene-0.22, maker-scaffold02442-snap-gene-0.23, maker-scaffold02447-snap-gene-0.14, maker-scaffold02477-augustus-gene-0.16, maker-scaffold02551-augustus-gene-0.30, maker-scaffold02562-augustus-gene-0.23, maker-scaffold02574-snap-gene-0.16, maker-scaffold02595-snap-gene-0.26, maker-scaffold02626-augustus-gene-0.19,
maker-scaffold02631-snap-gene-0.29, maker-scaffold02644-augustus-gene-0.36, maker-scaffold02650-snap-gene-0.25, maker-scaffold02693-snap-gene-0.34, maker-scaffold02709-augustus-gene-0.18, maker-scaffold02769-snap-gene-0.23, maker-scaffold02802-augustus-gene-0.18, maker-scaffold02819-augustus-gene-0.29, maker-scaffold02845-snap-gene-0.34, maker-scaffold02847-augustus-gene-0.22, maker-scaffold02908-augustus-gene-0.24, maker-scaffold02956-snap-gene-0.16, maker-scaffold02978-augustus-gene-0.25, maker-scaffold03046-snap-gene-0.16, maker-scaffold03209-snap-gene-0.22, maker-scaffold03445-augustus-gene-0.21, maker-scaffold03490-augustus-gene-0.23, maker-scaffold03541-snap-gene-0.20, maker-scaffold03571-snap-gene-0.19, maker-scaffold03612-augustus-gene-0.19, maker-scaffold03660-augustus-gene-0.18, maker-scaffold03664-augustus-gene-0.19, maker-scaffold03667-snap-gene-0.16, maker-scaffold03707-augustus-gene-0.14, maker-scaffold03777-augustus-gene-0.24,
maker-scaffold03778-snap-gene-0.22, maker-scaffold03857-augustus-gene-0.23, maker-scaffold03887-augustus-gene-0.19, maker-scaffold03982-augustus-gene-0.21, maker-scaffold04008-snap-gene-0.23, maker-scaffold04246-snap-gene-0.16, maker-scaffold04305-snap-gene-0.20, maker-scaffold04322-snap-gene-0.12, maker-scaffold04324-augustus-gene-0.11, maker-scaffold04375-snap-gene-0.19, maker-scaffold04411-augustus-gene-0.15, maker-scaffold04439-augustus-gene-0.9, maker-scaffold04448-snap-gene-0.14, maker-scaffold04474-snap-gene-0.21, maker-scaffold04604-augustus-gene-0.21, maker-scaffold04649-augustus-gene-0.19, maker-scaffold04748-snap-gene-0.25, maker-scaffold04764-augustus-gene-0.14, maker-scaffold04765-snap-gene-0.14, maker-scaffold04777-augustus-gene-0.19, maker-scaffold04792-snap-gene-0.16, maker-scaffold04813-snap-gene-0.23, maker-scaffold04819-snap-gene-0.10, maker-scaffold04840-snap-gene-0.13, maker-scaffold04887-snap-gene-0.11,
maker-scaffold04930-augustus-gene-0.18, maker-scaffold04971-augustus-gene-0.18, maker-scaffold05013-augustus-gene-0.7, maker-scaffold05098-augustus-gene-0.22, maker-scaffold05209-snap-gene-0.14, maker-scaffold05330-snap-gene-0.15, maker-scaffold05517-augustus-gene-0.10, maker-scaffold05799-augustus-gene-0.22, maker-scaffold05824-snap-gene-0.16, maker-scaffold05837-augustus-gene-0.14, maker-scaffold05911-augustus-gene-0.14, maker-scaffold06201-snap-gene-0.22, maker-scaffold06392-augustus-gene-0.14, maker-scaffold06516-augustus-gene-0.13, maker-scaffold06527-snap-gene-0.17, maker-scaffold06577-snap-gene-0.8, maker-scaffold06765-augustus-gene-0.11, maker-scaffold06828-snap-gene-0.7, maker-scaffold06870-snap-gene-0.19, maker-scaffold06888-augustus-gene-0.11, maker-scaffold07040-snap-gene-0.15, maker-scaffold07191-augustus-gene-0.12, maker-scaffold07247-augustus-gene-0.8, maker-scaffold07312-augustus-gene-0.19, maker-scaffold07390-snap-gene-0.6,
maker-scaffold07582-augustus-gene-0.11, maker-scaffold08039-snap-gene-0.8, maker-scaffold08150-augustus-gene-0.14, maker-scaffold08156-augustus-gene-0.10, maker-scaffold08222-augustus-gene-0.10, maker-scaffold08329-snap-gene-0.16, maker-scaffold08610-snap-gene-0.7, maker-scaffold08646-snap-gene-0.6, maker-scaffold08813-snap-gene-0.9, maker-scaffold08872-snap-gene-0.12, maker-scaffold08946-snap-gene-0.9, maker-scaffold09046-augustus-gene-0.3, maker-scaffold09069-augustus-gene-0.9, maker-scaffold09076-augustus-gene-0.10, maker-scaffold09100-augustus-gene-0.9, maker-scaffold09246-snap-gene-0.7, maker-scaffold09303-snap-gene-0.9, maker-scaffold09555-snap-gene-0.16, maker-scaffold09651-snap-gene-0.10, maker-scaffold10117-augustus-gene-0.7, maker-scaffold10376-snap-gene-0.8, maker-scaffold10388-augustus-gene-0.6, maker-scaffold10580-augustus-gene-0.8, maker-scaffold10663-snap-gene-0.12, maker-scaffold10794-augustus-gene-0.3,
maker-scaffold10846-snap-gene-0.8, maker-scaffold11345-snap-gene-0.10, maker-scaffold11432-snap-gene-0.8, maker-scaffold11475-snap-gene-0.10, maker-scaffold11640-augustus-gene-0.5, maker-scaffold11821-snap-gene-0.1, maker-scaffold11974-snap-gene-0.7, maker-scaffold12021-snap-gene-0.8, maker-scaffold12465-snap-gene-0.6, maker-scaffold12507-snap-gene-0.4, maker-scaffold12552-snap-gene-0.4, maker-scaffold12659-augustus-gene-0.9, maker-scaffold12756-snap-gene-0.8, maker-scaffold12842-augustus-gene-0.6, maker-scaffold13059-augustus-gene-0.9, maker-scaffold13349-snap-gene-0.7, maker-scaffold13472-augustus-gene-0.2, maker-scaffold13494-augustus-gene-0.5, maker-scaffold13648-augustus-gene-0.6, maker-scaffold13692-augustus-gene-0.5, maker-scaffold13730-augustus-gene-0.3, maker-scaffold14048-augustus-gene-0.2, maker-scaffold14352-augustus-gene-0.6, maker-scaffold14500-augustus-gene-0.8, maker-scaffold14783-augustus-gene-0.4,
maker-scaffold15012-snap-gene-0.5, maker-scaffold15253-augustus-gene-0.7, maker-scaffold15373-snap-gene-0.5, maker-scaffold15501-augustus-gene-0.5, maker-scaffold16017-snap-gene-0.7, maker-scaffold16167-augustus-gene-0.8, maker-scaffold16170-augustus-gene-0.4, maker-scaffold16477-snap-gene-0.7, maker-scaffold16542-augustus-gene-0.5, maker-scaffold16749-augustus-gene-0.4, maker-scaffold16897-snap-gene-0.3, maker-scaffold16897-snap-gene-0.4, maker-scaffold16923-augustus-gene-0.6, maker-scaffold16931-augustus-gene-0.3, maker-scaffold17031-snap-gene-0.6, maker-scaffold17038-augustus-gene-0.3, maker-scaffold17177-snap-gene-0.5, maker-scaffold17239-snap-gene-0.4, maker-scaffold17265-augustus-gene-0.7, maker-scaffold17359-snap-gene-0.7, maker-scaffold17543-augustus-gene-0.3, maker-scaffold17617-snap-gene-0.10, maker-scaffold17902-snap-gene-0.4, maker-scaffold18353-snap-gene-0.8, maker-scaffold19298-augustus-gene-0.3,
maker-scaffold19713-augustus-gene-0.2, maker-scaffold20029-snap-gene-0.5, maker-scaffold20290-snap-gene-0.4, maker-scaffold20393-augustus-gene-0.0, maker-scaffold21271-snap-gene-0.6, maker-scaffold21310-augustus-gene-0.2, maker-scaffold21422-snap-gene-0.1, maker-scaffold21580-augustus-gene-0.2, maker-scaffold21629-augustus-gene-0.3, maker-scaffold21691-snap-gene-0.8, maker-scaffold21800-snap-gene-0.3, maker-scaffold22799-snap-gene-0.5, maker-scaffold22799-snap-gene-0.6, maker-scaffold23492-snap-gene-0.4, maker-scaffold24576-snap-gene-0.4, maker-scaffold28652-snap-gene-0.3, maker-scaffold30762-augustus-gene-0.1, maker-scaffold30837-snap-gene-0.2, maker-scaffold32783-augustus-gene-0.3, maker-scaffold33842-augustus-gene-0.2, maker-scaffold35298-augustus-gene-0.3, maker-scaffold35420-snap-gene-0.1, snap_masked-scaffold00017-abinit-gene-1.46, snap_masked-scaffold00081-abinit-gene-0.16, snap_masked-scaffold00131-abinit-gene-1.30,
snap_masked-scaffold00168-abinit-gene-0.43, snap_masked-scaffold00193-abinit-gene-0.31, snap_masked-scaffold00206-abinit-gene-1.20, snap_masked-scaffold00258-abinit-gene-0.39, snap_masked-scaffold00355-abinit-gene-0.27, snap_masked-scaffold00470-abinit-gene-0.33, snap_masked-scaffold00526-abinit-gene-0.17, snap_masked-scaffold00565-abinit-gene-0.23, snap_masked-scaffold00729-abinit-gene-0.36, snap_masked-scaffold00894-abinit-gene-0.23, snap_masked-scaffold00980-abinit-gene-0.22, snap_masked-scaffold01204-abinit-gene-0.37, snap_masked-scaffold01268-abinit-gene-0.20, snap_masked-scaffold01330-abinit-gene-0.18, snap_masked-scaffold01404-abinit-gene-0.28, snap_masked-scaffold01551-abinit-gene-0.29, snap_masked-scaffold01559-abinit-gene-0.21, snap_masked-scaffold01559-abinit-gene-0.23, snap_masked-scaffold01717-abinit-gene-0.23, snap_masked-scaffold01740-abinit-gene-0.14, snap_masked-scaffold01933-abinit-gene-0.14, snap_masked-scaffold01939-abinit-gene-0.14, snap_masked-scaffold01964-abinit-gene-0.16, snap_masked-scaffold02243-abinit-gene-0.20, snap_masked-scaffold02404-abinit-gene-0.20,
snap_masked-scaffold02419-abinit-gene-0.15, snap_masked-scaffold02543-abinit-gene-0.17, snap_masked-scaffold02732-abinit-gene-0.12, snap_masked-scaffold03384-abinit-gene-0.13, snap_masked-scaffold03858-abinit-gene-0.8, snap_masked-scaffold03938-abinit-gene-0.6, snap_masked-scaffold04014-abinit-gene-0.18, snap_masked-scaffold04274-abinit-gene-0.9, snap_masked-scaffold04381-abinit-gene-0.7, snap_masked-scaffold04457-abinit-gene-0.13, snap_masked-scaffold04528-abinit-gene-0.8, snap_masked-scaffold04585-abinit-gene-0.11, snap_masked-scaffold04691-abinit-gene-0.3, snap_masked-scaffold05834-abinit-gene-0.16, snap_masked-scaffold06300-abinit-gene-0.14, snap_masked-scaffold06664-abinit-gene-0.5, snap_masked-scaffold06695-abinit-gene-0.7, snap_masked-scaffold06966-abinit-gene-0.5, snap_masked-scaffold07402-abinit-gene-0.13, snap_masked-scaffold07661-abinit-gene-0.10, snap_masked-scaffold07883-abinit-gene-0.15, snap_masked-scaffold08543-abinit-gene-0.9, snap_masked-scaffold08583-abinit-gene-0.9, snap_masked-scaffold08733-abinit-gene-0.3, snap_masked-scaffold08891-abinit-gene-0.10,
snap_masked-scaffold09643-abinit-gene-0.17, snap_masked-scaffold09814-abinit-gene-0.6, snap_masked-scaffold09961-abinit-gene-0.7, snap_masked-scaffold10101-abinit-gene-0.1, snap_masked-scaffold11055-abinit-gene-0.5, snap_masked-scaffold11610-abinit-gene-0.3, snap_masked-scaffold12630-abinit-gene-0.2, snap_masked-scaffold12904-abinit-gene-0.2, snap_masked-scaffold13312-abinit-gene-0.4, snap_masked-scaffold13914-abinit-gene-0.6, snap_masked-scaffold15166-abinit-gene-0.2, snap_masked-scaffold15841-abinit-gene-0.1, snap_masked-scaffold15883-abinit-gene-0.9, snap_masked-scaffold15895-abinit-gene-0.4, snap_masked-scaffold16595-abinit-gene-0.3, snap_masked-scaffold16910-abinit-gene-0.2, snap_masked-scaffold17945-abinit-gene-0.6, snap_masked-scaffold19298-abinit-gene-0.2, snap_masked-scaffold20628-abinit-gene-0.2, snap_masked-scaffold22605-abinit-gene-0.2, snap_masked-scaffold22822-abinit-gene-0.2, snap_masked-scaffold25394-abinit-gene-0.4, snap_masked-scaffold27396-abinit-gene-0.0, snap_masked-scaffold36805-abinit-gene-0.2

Regulon: maker-scaffold00306-augustus-gene-0.18 targets
